# Cytoskeleton organisation > nuclear dynamics > nuclear envelope to cytoskeleton bridging > actin cytoskeleton connecting factor (SINE)

Organism: Asparagus officinalis
Source: MapMan bin assignment (PLAZA 5.0)

Genes assigned to this bin (2):
- evm.TU.AsparagusV1_03.484.V1.1
- evm.TU.AsparagusV1_05.1711.V1.1

Identifier: 20.4.1.1
Parent bin: Cytoskeleton organisation > nuclear dynamics > nuclear envelope to cytoskeleton bridging
